Aromatic amino acid biosynthesis in Lentilactobacillus buchneri ATCC 4005

Genome GCF_018314255.1 (Bacilli); 17 of 23 orthologous groups present.

- AroGA, 3-deoxy-D-arabino-heptulosonate 7-phosphate (DAHP) synthase (COG2876; EC 2.5.1.54): KE627_RS06105 (WP_013729102.1, 338 aa)
- AroB, 3-dehydroquinate synthetase (COG0337; EC 4.2.3.4): KE627_RS06110 (WP_013729101.1, 360 aa)
- AroD, 3-dehydroquinate dehydratase (COG0710; EC 4.2.1.10): KE627_RS04925 (WP_013727076.1, 252 aa)
- AroE, Shikimate 5-dehydrogenase (COG0169; EC 1.1.1.25): KE627_RS04880 (WP_013727085.1, 290 aa)
- AroK, Shikimate kinase (COG0703; EC 2.7.1.71): KE627_RS04885 (WP_013727084.1, 173 aa)
- AroA, 5-enolpyruvylshikimate-3-phosphate synthase (COG0128; EC 2.5.1.19): KE627_RS04895 (WP_056939190.1, 438 aa)
- AroC, Chorismate synthase (COG0082; EC 4.2.3.5): KE627_RS04900 (WP_013727081.1, 389 aa)
- PheA, Chorismate mutase (COG1605; EC 5.4.99.5): KE627_RS04905 (WP_013727080.1, 106 aa)
- PheA2, Prephenate dehydratase (COG0077; EC 4.2.1.51): KE627_RS05195 (WP_013727027.1, 280 aa)
- TyrA, Prephenate dehydrogenase (COG0287; EC 1.3.1.12): KE627_RS04890 (WP_056939191.1, 283 aa)
- TrpE, Anthranilate/para-aminobenzoate synthases component I (COG0147): KE627_RS06100 (WP_056938846.1, 492 aa)
- PabA, Anthranilate/para-aminobenzoate synthase component II (glutamine amidotransferase) (COG0512): KE627_RS06095 (WP_013729104.1, 202 aa)
- TrpD, Anthranilate phosphoribosyltransferase glycosyltransferase domain (COG0547; EC 2.4.2.18): KE627_RS06785 (WP_013728973.1, 341 aa)
- TrpF, Phosphoribosylanthranilate isomerase (COG0135; EC 5.3.1.24): KE627_RS06775 (WP_056938918.1, 195 aa)
- TrpC, Indole-3-glycerol phosphate synthase (COG0134; EC 4.1.1.48): KE627_RS06780 (WP_056938919.1, 262 aa)
- TrpA, Tryptophan synthase alpha chain (COG0159; EC 4.2.1.20): KE627_RS06765 (WP_013728977.1, 265 aa)
- TrpB, Tryptophan synthase beta chain (COG0133; EC 4.2.1.20): KE627_RS06770 (WP_056938917.1, 405 aa)
Not found in this genome: AroG1 (COG0722), AroG2 (COG3200), AroQ (COG0757), AroK2 (COG1685), AroH (COG4401), TrpB2 (COG1350)
